Glycerophospholipid metabolism - Tardiphaga sp. 709
KEGG pathway tard00564
Organism: Tardiphaga sp. 709 (Prokaryotes > Bacteria > Alphaproteobacteria > Tardiphaga)
Projected from a reference pathway through KEGG orthologs, so not all of it need apply to this organism.
Only part of this genome's gene assignments is listed here.
Class: Metabolism > Lipid metabolism

## Reactions
- CDP-diacylglycerol => Phosphatidylserine. CDP-diacylglycerol + L-Serine <=> CMP + Phosphatidylserine (R01800, EC 2.7.8.8). Catalysed by CDP-diacylglycerol---serine O-phosphatidyltransferase: pssA (RSO67_28895).
- sn-Glycerol 3-phosphate <=> Glycerone phosphate. sn-Glycerol 3-phosphate + FAD <=> Glycerone phosphate + FADH2 (R00848, EC 1.1.5.3). Catalysed by glycerol-3-phosphate dehydrogenase: glpD (RSO67_21730).
- sn-Glycerol 3-phosphate => 1-Acyl-sn-glycerol 3-phosphate. Acyl phosphate + sn-Glycerol 3-phosphate <=> 1-Acyl-sn-glycerol 3-phosphate + Orthophosphate (R12241, EC 2.3.1.275). Catalysed by acyl phosphate:glycerol-3-phosphate acyltransferase: plsY (RSO67_05110).
- Ethanolamine <=> Acetaldehyde. Ethanolamine <=> Acetaldehyde + Ammonia (R00749, EC 4.3.1.7). Catalysed by ethanolamine ammonia-lyase small subunit: eutC (RSO67_07485).
- CDP-diacylglycerol => Phosphatidylglycerophosphate. CDP-diacylglycerol + sn-Glycerol 3-phosphate <=> CMP + Phosphatidylglycerophosphate (R01801, EC 2.7.8.5). Catalysed by CDP-diacylglycerol---glycerol-3-phosphate 3-phosphatidyltransferase: pgsA (RSO67_23695).

## Modules complete in this genome
- Phosphatidylethanolamine (PE) biosynthesis, PA => PS => PE (M00093)
